MapMan bin: Protein homeostasis > ubiquitin-proteasome system > ubiquitin-fold protein deconjugation > RUB deconjugation > COP9 signalosome complex > component CSN6
Species: Acer truncatum
Database: MapMan bin assignment (PLAZA 5.0)
Identifier: 19.2.3.3.1.6
Parent bin: Protein homeostasis > ubiquitin-proteasome system > ubiquitin-fold protein deconjugation > RUB deconjugation > COP9 signalosome complex

Genes assigned to this bin (1):
- Atru.chr2.3911
